Organism: Fructobacillus americanaquae KI3 B9, genome GCF_024029775.1 (Bacilli); 7 of 12 orthologous groups of one pathway present.

- MetL1, Aspartate kinase (COG0527; EC 2.7.2.4): M3M36_RS00175 (WP_252773872.1, 449 aa)
  L-aspartate + ATP = 4-phospho-L-aspartate + ADP
- Asd, Aspartate-semialdehyde dehydrogenase (COG0136; EC 1.2.1.11): M3M36_RS00195 (WP_252773876.1, 363 aa)
  L-aspartate 4-semialdehyde + phosphate + NADP(+) = 4-phospho-L-aspartate + NADPH + H(+)
- DapA, 4-hydroxy-tetrahydrodipicolinate synthase (COG0329; EC 4.3.3.7): M3M36_RS01405 (WP_252774086.1, 293 aa)
  L-aspartate 4-semialdehyde + pyruvate = (2S,4S)-4-hydroxy-2,3,4,5-tetrahydrodipicolinate + H2O + H(+)
- DapB, 4-hydroxy-tetrahydrodipicolinate reductase (COG0289; EC 1.17.1.8): M3M36_RS01400 (WP_252774085.1, 254 aa)
  (1) (S)-2,3,4,5-tetrahydrodipicolinate + NAD(+) + H2O = (2S,4S)-4-hydroxy-2,3,4,5-tetrahydrodipicolinate + NADH + H(+). (2) (S)-2,3,4,5-tetrahydrodipicolinate + NADP(+) + H2O = (2S,4S)-4-hydroxy-2,3,4,5-tetrahydrodipicolinate + NADPH + H(+)
- DapD, Tetrahydrodipicolinate N-succinyltransferase (COG2171; EC 2.3.1.117): M3M36_RS01415 (WP_252774088.1, 236 aa)
  (S)-2,3,4,5-tetrahydrodipicolinate + succinyl-CoA + H2O = (S)-2-succinylamino-6-oxoheptanedioate + CoA
- AbgB, N-acetyldiaminopimelate deacetylase (COG1473; EC 3.5.1.47): M3M36_RS00745 (WP_252774400.1, 80 aa), M3M36_RS00780 (WP_252774401.1, 264 aa), M3M36_RS00785 (WP_252773982.1, 123 aa), M3M36_RS01410 (WP_252774087.1, 383 aa)
  N-acetyl-(2S,6S)-2,6-diaminopimelate + H2O = (2S,6S)-2,6-diaminopimelate + acetate
- LysA, Diaminopimelate decarboxylase (COG0019; EC 4.1.1.20): M3M36_RS01420 (WP_252774089.1, 433 aa)
  meso-2,6-diaminopimelate + H(+) = L-lysine + CO2
Not found in this genome: DapF (COG0253), ARO8 (COG1167), LysX (COG0189), Lys2b (COG3320), Saccharopine reductase (COG1748)

Pathway or system: Lysine biosynthesis.
